Tetrahydrofolate interconversion in Edaphosphingomonas haloaromaticamans

Class: One-carbon metabolism. Proteins placed by automatic annotation (unreviewed entries).

Member: glycine hydroxymethyltransferase (EC 2.1.2.1); D-alanine 2-hydroxymethyltransferase (EC 2.1.2.7). Genes: glyA2 (BHE75_03026, A0A1S1HHS6)
  (6R)-5,10-methylene-5,6,7,8-tetrahydrofolate + glycine + H2O = (6S)-5,6,7,8-tetrahydrofolate + L-serine [RHEA:15481]
  (6R)-5,10-methylene-5,6,7,8-tetrahydrofolate + D-alanine + H2O = 2-methylserine + (6S)-5,6,7,8-tetrahydrofolate [RHEA:10064]
Member: methylenetetrahydrofolate reductase (NADH) (EC 1.5.1.54); methylenetetrahydrofolate reductase [NAD(P)H] (EC 1.5.1.20). Genes: metF (BHE75_01569, A0A1S1HCM8)
  (6S)-5-methyl-5,6,7,8-tetrahydrofolate + NAD(+) = (6R)-5,10-methylene-5,6,7,8-tetrahydrofolate + NADH + H(+) [RHEA:19821]
Member: methylenetetrahydrofolate dehydrogenase (NADP(+)) (EC 1.5.1.5); methenyltetrahydrofolate cyclohydrolase (EC 3.5.4.9). Genes: folD (BHE75_04028, A0A1S1HLA1)
  (6R)-5,10-methylene-5,6,7,8-tetrahydrofolate + NADP(+) = (6R)-5,10-methenyltetrahydrofolate + NADPH [RHEA:22812]
  (6R)-5,10-methenyltetrahydrofolate + H2O = (6R)-10-formyltetrahydrofolate + H(+) [RHEA:23700]
